A KEGG organism pathway
Organism: Corvus cornix (hooded crow) (Eukaryotes > Animals > Birds > Passeriformes)
Derived from the reference map by orthology, which does not show that the pathway is active here.

## Genes
- COL1A2 (104689333): collagen alpha-2(I) chain isoform X1 [K06236]
- COL1A1 (120411203): LOW QUALITY PROTEIN: collagen alpha-1(I) chain [K06236]
- COL3A1 (104693726): collagen alpha-1(III) chain isoform X1 [K19720]
- COL5A1 (104688491): collagen alpha-1(V) chain isoform X1 [K19721]
- COL5A2 (104693727): collagen alpha-2(V) chain isoform X1 [K19721]
- COL11A1 (104695387): collagen alpha-1(XI) chain isoform X1 [K19721]
- 104688442: collagen alpha-1(I) chain-like isoform X1 [K19721]
- COL24A1 (104695557): collagen alpha-1(XXIV) chain isoform X1 [K19721]
- 104688252: collagen alpha-1(XXVII) chain B isoform X1 [K19721]
- COL9A3 (104687648): collagen alpha-3(IX) chain [K08131]
- COL9A1 (104693161): collagen alpha-1(IX) chain isoform X1 [K08131]
- DCN (104698440): decorin [K04660]
- VCAN (104695838): versican core protein isoform X1 [K06793]
- ELN (104695800): elastin [K14211]
- COL6A3 (104694557): collagen alpha-3(VI) chain isoform X1 [K06238]
- COL6A2 (104694583): collagen alpha-2(VI) chain isoform X1 [K06238]
- COL6A1 (104694607): collagen alpha-1(VI) chain [K06238]
- COL6A6 (104689285): collagen alpha-6(VI) chain [K06238]
- THBS1 (104684025): thrombospondin-1 [K16857]
- THBS4 (104695692): thrombospondin-4 [K04659]
- COMP (104697387): LOW QUALITY PROTEIN: cartilage oligomeric matrix protein [K04659]
- THBS2 (104684330): thrombospondin-2 isoform X2 [K04659]
- FBN1 (104683993): fibrillin-1 [K06825]
- FBN2 (104691974): fibrillin-2 isoform X1 [K23342]
- FBN3 (104697407): LOW QUALITY PROTEIN: fibrillin-2 [K23342]
- COL4A5 (104694452): collagen alpha-5(IV) chain isoform X2 [K06237]
- COL4A4 (104693432): collagen alpha-4(IV) chain isoform X3 [K06237]
- COL4A3 (104693493): collagen alpha-3(IV) chain isoform X1 [K06237]
- COL4A1 (104686327): collagen alpha-1(IV) chain [K06237]
- COL4A6 (104694483): collagen alpha-6(IV) chain isoform X1 [K06237]
- COL4A2 (104686326): collagen alpha-2(IV) chain [K06237]
- FBLN2 (104695761): fibulin-2 [K17307]
- FBLN1 (104696089): fibulin-1 isoform X1 [K17307]
- HSPG2 (104698588): LOW QUALITY PROTEIN: basement membrane-specific heparan sulfate proteoglycan core protein [K06255]
- NID1 (104684441): LOW QUALITY PROTEIN: nidogen-1 [K06826]
- NID2 (104695902): LOW QUALITY PROTEIN: nidogen-2 [K06826]
- FN1 (104694587): LOW QUALITY PROTEIN: fibronectin [K05717]
- SDC1 (104685497): syndecan-1 [K06257]
- SDC2 (104692894): syndecan-2 [K16336]
- SDC3 (104697719): syndecan-3 [K16337]
- SDC4 (104687761): syndecan-4 isoform X1 [K16338]
- AGRN (104693404): agrin isoform X1 [K06254]
- DSG2 (104690437): desmoglein-2 [K07597]
- PKP2 (104696204): plakophilin-2 isoform X1 [K12642]
- JUP (104697751): junction plakoglobin [K10056]
- DSP (104691380): desmoplakin isoform X1 [K10381]
- VIM (104689349): vimentin [K07606]
- DES (104694186): desmin [K07610]
- LAMA1 (104687288): laminin subunit alpha-1 [K05637]
- LAMA2 (104690723): laminin subunit alpha-2 isoform X1 [K05637]
- 104686656: integrin alpha-1 [K06480]
- ITGA2 (104686657): integrin alpha-2 isoform X1 [K06481]
- ITGA2B (109143276): LOW QUALITY PROTEIN: integrin alpha-IIb [K06476]
- ITGA3 (120411187): LOW QUALITY PROTEIN: integrin alpha-3 [K06482]
- ITGA4 (104694156): integrin alpha-4 [K06483]
- ITGA6 (104693875): integrin alpha-6 isoform X3 [K06485]
- ITGA8 (104689346): integrin alpha-8 [K06584]
- ITGA9 (104689248): LOW QUALITY PROTEIN: integrin alpha-9 [K06585]
- ITGA11 (104683868): integrin alpha-11 isoform X1 [K06587]
- ITGAV (104693720): integrin alpha-V [K06487]
- ITGB1 (104686529): integrin beta-1 isoform X1 [K05719]
- ITGB3 (104698490): integrin beta-3 isoform X1 [K06493]
- ITGB4 (104694382): integrin beta-4 isoform X1 [K06525]
- ITGB5 (104694025): integrin beta-5 [K06588]
- ITGB6 (104693933): integrin beta-6 isoform X1 [K06589]
- ITGB8 (104689120): LOW QUALITY PROTEIN: integrin beta-8 [K06591]
- TLN1 (104686746): talin-1 isoform X1 [K06271]
- TLN2 (104683798): LOW QUALITY PROTEIN: talin-2 [K06271]
- VCL (104697492): vinculin isoform X1 [K05700]
- ACTN2 (104684280): alpha-actinin-2 isoform X2 [K21073]
- ACTB (104684799): actin, cytoplasmic 1 [K05692]
- ACTG1 (120410965): LOW QUALITY PROTEIN: actin, cytoplasmic 2 [K05692]
- ACTG2 (104683753): actin, gamma-enteric smooth muscle [K12315]
- DAG1 (104683200): dystroglycan [K06265]
- SGCA (120411223): LOW QUALITY PROTEIN: alpha-sarcoglycan [K12565]
- SGCE (104689164): epsilon-sarcoglycan isoform X3 [K27061]
- SGCB (104690640): beta-sarcoglycan [K12566]
- SGCD (104689550): delta-sarcoglycan isoform X1 [K12563]
- SGCG (104690017): gamma-sarcoglycan [K12564]
- SGCZ (104690611): zeta-sarcoglycan isoform X1 [K27062]
- SSPN (104696158): sarcospan isoform X1 [K22194]
- DMD (104686213): dystrophin isoform X4 [K10366]
- SNTA1 (104687900): alpha-1-syntrophin [K24063]
- SNTB2 (104691947): beta-2-syntrophin [K24064]
- SNTB1 (104692869): beta-1-syntrophin [K24064]
- DTNA (104690408): dystrobrevin alpha isoform X2 [K26998]
- FLNC (120411918): LOW QUALITY PROTEIN: filamin-C [K27393]
- ATP1A1 (104687046): sodium/potassium-transporting ATPase subunit alpha-1 [K01539; EC 7.2.2.13]
- ATP1B1 (104687204): sodium/potassium-transporting ATPase subunit beta-1 [K01540]
- ATP1B3 (104693497): sodium/potassium-transporting ATPase subunit beta-3 [K01540]
- ATP1B4 (104694435): protein ATP1B4 isoform X1 [K01540]
- ANK3 (104690174): ankyrin-3 isoform X9 [K09259]
- SPTAN1 (104688274): spectrin alpha chain, non-erythrocytic 1 isoform X1 [K06114]
- SPTBN5 (104698591): spectrin beta chain, non-erythrocytic 5 [K06115]
- SPTBN1 (104691490): spectrin beta chain, non-erythrocytic 1 isoform X1 [K06115]
- CSRP1 (104692458): cysteine and glycine-rich protein 1 [K09377]
- CSRP3 (104697677): cysteine and glycine-rich protein 3 [K09377]
- CSRP2 (104698406): cysteine and glycine-rich protein 2 [K09377]
- 104695638: myosin-3-like isoform X2 [K24220]
- 104695635: myosin-1B [K24220]
- MYH7B (104687777): myosin-7B isoform X1 [K24220]
- MYH15 (104687006): myosin-15 [K24220]
- 104695633: myosin-13 [K24220]
- 104687376: myosin heavy chain, skeletal muscle, adult [K24220]
- 104695679: myosin heavy chain, skeletal muscle, adult-like [K24220]
- 104695682: myosin-1B-like isoform X1 [K24220]
- 120410960: LOW QUALITY PROTEIN: myosin heavy chain, skeletal muscle, adult-like [K24220]
- 104685921: LOW QUALITY PROTEIN: myosin-6-like [K17751]
- 104685869: myosin-7 [K17751]
- MYH11 (104684897): myosin-11 isoform X1 [K10352]
- MYH10 (104695627): myosin-10 isoform X1 [K10352]
- MYH9 (104696276): myosin-9 [K10352]
- MYL1 (104694537): myosin light chain 1/3, skeletal muscle isoform isoform X1 [K05738]
- MYL3 (104686379): myosin light chain 3 [K12749]
- 104698635: myosin light chain, embryonic [K12750]
- MYL2 (104688679): LOW QUALITY PROTEIN: myosin regulatory light chain 2, ventricular/cardiac muscle isoform [K10351]
- MYL9 (104698028): myosin regulatory light polypeptide 9 [K12755]
- MYBPC1 (104696221): myosin-binding protein C, slow-type isoform X1 [K12557]
- MYBPC3 (104697853): myosin-binding protein C, cardiac-type isoform X1 [K12568]
- MYBPH (104692577): myosin-binding protein H [K24494]
- ACTA1 (104684304): actin, alpha skeletal muscle [K10354]
- ACTC1 (104684380): actin, alpha cardiac muscle 1 [K12314]
- TNNC1 (104683235): troponin C, slow skeletal and cardiac muscles [K05865]
- TNNI1 (104692460): troponin I, slow skeletal muscle isoform X3 [K10371]
- TNNC2 (104687725): troponin C, skeletal muscle isoform X1 [K12042]
- TNNI2 (104687956): troponin I, fast skeletal muscle [K12043]
- TNNT3 (104687970): troponin T, fast skeletal muscle isoform X1 [K12046]
- TNNT2 (104692574): troponin T, cardiac muscle isoform X1 [K12045]
- TPM1 (104683797): tropomyosin alpha-1 chain isoform X1 [K10373]
- TPM2 (104686583): tropomyosin beta chain isoform X3 [K10374]
- TPM4 (104697355): tropomyosin alpha-4 chain isoform X2 [K10375]
- TTN (104694159): titin isoform X1 [K12567; EC 2.7.11.1]
- 109145671: muscle M-line assembly protein unc-89-like [K12567; EC 2.7.11.1]
- MYOT (104689607): myotilin isoform X1 [K19875]
- TCAP (120411369): telethonin [K19879]
- SYNPO2 (104693670): synaptopodin-2 [K24066]
- NEB (104694229): LOW QUALITY PROTEIN: nebulin [K18267]
- NEBL (104689223): nebulette isoform X1 [K25865]
- MYOZ1 (104697375): myozenin-1 isoform X2 [K26050]
- MYOZ2 (104693669): myozenin-2 isoform X1 [K26050]
- MYOZ3 (104689571): myozenin-3 [K26050]
- PDLIM3 (104690584): PDZ and LIM domain protein 3 isoform X1 [K23353]
- PDLIM1 (104697116): PDZ and LIM domain protein 1 isoform X4 [K23353]
- PDLIM4 (104697983): PDZ and LIM domain protein 4 [K23353]
- PDLIM2 (120411140): PDZ and LIM domain protein 2 isoform X1 [K23353]
- CAPZA2 (104698289): F-actin-capping protein subunit alpha-2 isoform X2 [K10364]
- CAPZA1 (104692492): F-actin-capping protein subunit alpha-1 [K10364]
- CAPZB (104697565): F-actin-capping protein subunit beta isoform X1 [K10365]
- XIRP1 (104686417): xin actin-binding repeat-containing protein 1 isoform X1 [K27381]
- NRAP (104695204): nebulin-related-anchoring protein [K24421]
- MYPN (104690157): myopalladin [K22028]
- LDB3 (104690186): LIM domain-binding protein 3 isoform X1 [K19867]
- PDLIM7 (104689663): PDZ and LIM domain protein 7 isoform X1 [K19867]
- PDLIM5 (104697197): PDZ and LIM domain protein 5 isoform X1 [K19867]
- TMOD2 (104684013): tropomodulin-2 [K10370]
- TMOD1 (104689784): tropomodulin-1 isoform X1 [K10370]
- 104684014: tropomodulin-3 [K10370]
- ZYX (104687143): LOW QUALITY PROTEIN: zyxin [K06273]
- FHL1 (104691265): four and a half LIM domains protein 1 isoform X3 [K14365]
- FHL2 (104686082): four and a half LIM domains protein 2 [K14380]
- LMOD2 (104686821): leiomodin-2 [K22030]
- LMOD1 (104692581): leiomodin-1 [K22030]
- LMOD3 (104683363): leiomodin-3 [K22030]
- ANKRD1 (104696370): ankyrin repeat domain-containing protein 1 [K21433]
- ANKRD2 (104697899): ankyrin repeat domain-containing protein 2 [K21434]
- FMNL2 (104694230): LOW QUALITY PROTEIN: formin-like protein 2 [K23957]
- FMNL1 (104698539): LOW QUALITY PROTEIN: formin-like protein 1 [K23957]
- DAAM2 (104684430): disheveled-associated activator of morphogenesis 2 isoform X1 [K04512]
- DAAM1 (104684549): LOW QUALITY PROTEIN: disheveled-associated activator of morphogenesis 1 [K04512]
- DIAPH2 (104691315): protein diaphanous homolog 2 isoform X4 [K05741]
- DIAPH3 (104693133): protein diaphanous homolog 3 isoform X1 [K05745]
- FMN2 (104689054): formin-2 isoform X1 [K02184]
- MYOM1 (104687299): myomesin-1 isoform X4 [K24495]
- MYOM2 (104693644): myomesin-2 isoform X2 [K24495]
- ENO2 (104687131): gamma-enolase [K01689; EC 4.2.1.11]
- ENO1 (104693328): alpha-enolase [K01689; EC 4.2.1.11]
- ANK2 (104696843): LOW QUALITY PROTEIN: ankyrin-2 [K09255]
- TRIM54 (104684504): tripartite motif-containing protein 54 [K10653]
- TRIM55 (104692842): tripartite motif-containing protein 55 isoform X1 [K10654]
- AMPD3 (104684653): AMP deaminase 3 isoform X1 [K01490; EC 3.5.4.6]
- AMPD2 (104692564): AMP deaminase 2 isoform X1 [K01490; EC 3.5.4.6]
- AMPD1 (104692409): AMP deaminase 1 isoform X1 [K01490; EC 3.5.4.6]
- OBSCN (104686500): obscurin [K17531; EC 2.7.11.1]
- CAPN3 (104698659): calpain-3 isoform X1 [K08573; EC 3.4.22.54]
- PLEC (120409674): LOW QUALITY PROTEIN: plectin [K10388]
- SYNE3 (104686276): nesprin-3 isoform X2 [K21761]
- SYNE1 (104690097): LOW QUALITY PROTEIN: nesprin-1 [K19326]
- SYNE2 (104687171): nesprin-2 isoform X1 [K19346]
- SUN1 (104684835): SUN domain-containing protein 1 isoform X1 [K19347]
- SUN2 (104696523): SUN domain-containing protein 2 isoform X1 [K19347]
- TMEM43 (104683306): transmembrane protein 43 [K27488]
- LBR (104685563): delta(14)-sterol reductase LBR isoform X2 [K19532; EC 1.3.1.70]
- LMNB1 (104691982): lamin-B1 isoform X1 [K07611]
- LMNB2 (104696929): lamin-B2 [K07611]
- 104683962: lamin-L(III)-like isoform X1 [K07611]

Name of this pathway: Cytoskeleton in muscle cells - Corvus cornix (hooded crow)
KEGG pathway ccw04820
Class: Cellular Processes > Cell motility

## Related pathways
- ECM-receptor interaction; Motor proteins
